A KEGG organism pathway
Organism: Variovorax sp. PMC12 (Prokaryotes > Bacteria > Betaproteobacteria > Variovorax)
Derived from the reference map by orthology, which does not show that the pathway is active here.

Reactions
- L-4-Hydroxyphenylglycine + L-Arginine + L-Serine => Nocardicin G. 5 ATP + 3 L-4-Hydroxyphenylglycine + L-Arginine + L-Serine + H2O <=> 5 AMP + 5 Diphosphate + Nocardicin G + L-4-Hydroxyphenylglycyl-L-arginine (R10880). Catalysed by MbtH protein: C4F17_27720.
- L-Aspartate => 4-Phospho-L-aspartate. ATP + L-Aspartate <=> ADP + 4-Phospho-L-aspartate (R00480, EC 2.7.2.4). Catalysed by aspartate kinase: C4F17_07575.
- Sulfate => Adenylyl sulfate. ATP + Sulfate <=> Diphosphate + Adenylyl sulfate (R00529, EC 2.7.7.4). Catalysed by sulfate adenylyltransferase subunit 1: C4F17_03965; sulfate adenylyltransferase subunit 2: C4F17_03970.
- Pyruvate + L-Aspartate 4-semialdehyde => (2S,4S)-4-Hydroxy-2,3,4,5-tetrahydrodipicolinate. L-Aspartate 4-semialdehyde + Pyruvate <=> (2S,4S)-4-Hydroxy-2,3,4,5-tetrahydrodipicolinate + H2O (R10147, EC 4.3.3.7). Catalysed by 4-hydroxy-tetrahydrodipicolinate synthase: dapA (C4F17_00625), C4F17_00885, C4F17_27070, C4F17_31575.
- (2S,4S)-4-Hydroxy-2,3,4,5-tetrahydrodipicolinate => 2,3,4,5-Tetrahydrodipicolinate. 2,3,4,5-Tetrahydrodipicolinate + NAD+ + H2O <=> (2S,4S)-4-Hydroxy-2,3,4,5-tetrahydrodipicolinate + NADH + H+ (R04198, EC 1.17.1.8). Catalysed by 4-hydroxy-tetrahydrodipicolinate reductase: C4F17_16620.
- (2S,4S)-4-Hydroxy-2,3,4,5-tetrahydrodipicolinate => 2,3,4,5-Tetrahydrodipicolinate. 2,3,4,5-Tetrahydrodipicolinate + NADP+ + H2O <=> (2S,4S)-4-Hydroxy-2,3,4,5-tetrahydrodipicolinate + NADPH + H+ (R04199, EC 1.17.1.8). Catalysed by 4-hydroxy-tetrahydrodipicolinate reductase: C4F17_16620.

Other genes on the map
- asd (C4F17_11320): aspartate-semialdehyde dehydrogenase [K00133; EC 1.2.1.11]

This pathway is Monobactam biosynthesis - Variovorax sp. PMC12.
KEGG pathway vam00261
Class: Metabolism > Biosynthesis of other secondary metabolites

Monobactams are beta-lactam antibiotics containing a monocyclic beta-lactam nucleus, which is structurally different from penicillin and cephalosporin core structures with another fused ring. This diagram shows biosynthesis of nocardicin A, a naturally occurring monobactam, via the pentapeptide formed by condensation of L-4-hydroxyphenylglycine (L-pHPG), L-arginine and L-serine. Other naturally occurring monobactams are also shown but the biosynthetic pathway is not yet fully characterized. Sulfazecin and other 3-aminomonobactamic acid derivatives are derived from serine or threonine, and tabtoxinine-beta-lactam is a phytotoxin. Aztreonam, a synthetic monobactam originally isolated as SQ 26,180 from Chromobacterium violaceum, is the first clinically used monobactam.
